MapMan bin: Protein homeostasis > autophagy > phagophore expansion > membrane shuttling > ATG9-transport factor (ATG27)
Species: Lolium perenne
Database: MapMan bin assignment (PLAZA 5.0)
Identifier: 19.3.3.5.2
Parent bin: Protein homeostasis > autophagy > phagophore expansion > membrane shuttling

Genes assigned to this bin (1):
- V3.Lp_chr4_0G22436
